Organism: Atta colombica. Proteins placed by automatic annotation (unreviewed entries).

Sub-pathway: D-glyceraldehyde 3-phosphate and acetaldehyde from 2-deoxy-alpha-D-ribose 1-phosphate
Step 2 of 2: deoxyribose-phosphate aldolase (EC 4.1.2.4). Genes: ALC53_11260 (A0A195B2V1)
  2-deoxy-D-ribose 5-phosphate = D-glyceraldehyde 3-phosphate + acetaldehyde [RHEA:12821]

Pathway: 2-deoxy-D-ribose 1-phosphate degradation (carbohydrate degradation) in Atta colombica.
